A pathway in Mus musculus.

Interactions:
- Glucose leads to Slc2a1
- Glucose leads to Il6
- Slc2a1 leads to Gcg
- Gcg -> GLP-1 (transcription/translation)
- GLP-1 leads to Glp1r (dashed line)
- Glp1r leads to Ins1
- Ins1 -> Ins1 (transcription/translation)
- Ins1 leads to Proliferation
- Il6 leads to Il6ra
- Il6ra leads to Gcg
- (Metabolic stress, Systematic inflammation, Exercise, Hyperglycemia, Obesity, Diabetes) leads to Il6
- Glucose leads to Slc2a2
- Slc2a2 leads to Ins1

Genes and proteins (7): Ins1, Glp1r, Gcg, Il6, Il6ra, Slc2a1, Slc2a2

Metabolites: Glucose (ChEBI 17234)

This is the pathway: GLP-1 in pancreatic islet cells
Mus musculus pathway, WikiPathways WP5447
This pathway was inferred from Homo sapiens pathway WP5447.gpml (WP5447_r140925) with a 88.0% conversion rate.
Classified as: facilitative sugar transporter mediated glucose transport pathway; insulin secretion pathway; insulin secreting cell; glucagon-like peptide-1 biosynthetic pathway; type B pancreatic cell; pancreatic A cell; signaling pathway

Factors in GLP-1 production in pancreatic alpha cells, and the hypothetical function of resulting GLP-1 in pancreatic beta cells.  Glucagon-like peptide-1 (GLP-1) is a short protein that suppresses feeding and helps manage glucose levels in diabetes.  It is encoded by the GCG gene.  Based on Figure 3 in https://www.ncbi.nlm.nih.gov/pmc/articles/PMC9190119.

Diagram labels: Pancreatic islet; Alpha cell; Beta cell
References:
- Davis EM et al. (2020) Glucagon-like peptide-1: Actions and influence on pancreatic hormone function Comprehensive Physiology. PMID 32163198